Lipopolysaccharide biosynthesis in Achromobacter xylosoxidans NCTC10807
Subsystem of AGORA2 Achromobacter xylosoxidans NCTC10807, a genome-scale metabolic model of Achromobacter xylosoxidans NCTC10807, version 2.01. It holds 30 reactions and 18 genes.

- D-Arabinose 5-phosphate + H2O + Phosphoenolpyruvate <=> 3-Deoxy-D-manno-octulosonate 8-phosphate + phosphate in the cytosol. 3-deoxy-D-manno-octulosonic-acid 8-phosphate synthease, reversible (EC 2.5.1.55), encoded by Achromobacter_xylosoxidans_NCTC10807__.RAST.CDS.3819.
- H2O + 3-Deoxy-D-manno-octulosonate 8-phosphate => 3-Deoxy-D-manno-2-octulosonate + phosphate in the cytosol. 3-deoxy-manno-octulosonate-8-phosphatase (EC 3.1.3.45), encoded by Achromobacter_xylosoxidans_NCTC10807__.RAST.CDS.5987.
- CTP + 3-Deoxy-D-manno-2-octulosonate => CMP-3-deoxy-D-manno-octulosonate + Diphosphate in the cytosol. 3-deoxy-manno-octulosonate cytidylyltransferase (EC 2.7.7.38), encoded by Achromobacter_xylosoxidans_NCTC10807__.RAST.CDS.3993.
- CMP-3-deoxy-D-manno-octulosonate + KDO-lipid IV(A) <=> CMP + H+ + KDO(2)-lipid IV(A) in the cytosol. 3-deoxy-D-manno-octulosonic acid transferase (EC 2.4.99.13), no gene assigned.
- Dodecanoyl-ACP (n-C12:0ACP) + KDO(2)-lipid IV(A) => acyl carrier protein + KDO(2)-lipid IV(A) with laurate in the cytosol. Endotoxin Synthesis (lauroyl transferase) (EC 2.3.1.-), encoded by Achromobacter_xylosoxidans_NCTC10807__.RAST.CDS.6098 or Achromobacter_xylosoxidans_NCTC10807__.RAST.CDS.6099.
- KDO(2)-lipid IV(A) with laurate + Myristoyl-ACP (n-C14:0ACP) => acyl carrier protein + KDO(2)-lipid (A) in the cytosol. Endotoxin Synthesis (myristoyl transferase) (EC 2.3.1.-), no gene assigned.
- ADP-L-glycero-D-manno-heptose + KDO(2)-lipid (A) => ADP + H+ + heptosyl-kdo2-lipidA in the cytosol. heptosyltransferase I (LPS core synthesis) (EC 2.4.1.-), encoded by Achromobacter_xylosoxidans_NCTC10807__.RAST.CDS.6132.
- ADP-L-glycero-D-manno-heptose + heptosyl-kdo2-lipidA => ADP + H+ + heptosyl-heptosyl-kdo2-lipidA in the cytosol. heptosyltransferase II (LPS core synthesis) (EC 2.4.1.-), encoded by Achromobacter_xylosoxidans_NCTC10807__.RAST.CDS.5829 or Achromobacter_xylosoxidans_NCTC10807__.RAST.CDS.1911 or Achromobacter_xylosoxidans_NCTC10807__.RAST.CDS.4280 or Achromobacter_xylosoxidans_NCTC10807__.RAST.CDS.4277.
- ATP + heptosyl-heptosyl-kdo2-lipidA => ADP + H+ + phospho-heptosyl-heptosyl-kdo2-lipidA in the cytosol. LPS heptose kinase I (LPS core synthesis) (EC 2.7.1.166), no gene assigned.
- ADP-L-glycero-D-manno-heptose + phospho-heptosyl-heptosyl-kdo2-lipidA => ADP + H+ + heptosyl-phospho-heptosyl-heptosyl-kdo2-lipidA in the cytosol. heptosyltransferase III (LPS core synthesis) (EC 2.4.1.-), no gene assigned.
- ATP + heptosyl-phospho-heptosyl-heptosyl-kdo2-lipidA => ADP + H+ + phospho-heptosyl-phospho-heptosyl-heptosyl-kdo2-lipidA in the cytosol. LPS heptose kinase II (LPS core synthesis) (EC 2.7.1.167), no gene assigned.
- CMP-3-deoxy-D-manno-octulosonate + phospho-heptosyl-phospho-heptosyl-heptosyl-kdo2-lipidA => CMP + H+ + kdo-phospho-heptosyl-phospho-heptosyl-heptosyl-kdo2-lipidA in the cytosol. 3-deoxy-D-manno-octulosonic acid transferase III (LPS core biosynthesis) (EC 2.4.99.12), no gene assigned.
- dTDP-L-rhamnose + kdo-phospho-heptosyl-phospho-heptosyl-heptosyl-kdo2-lipidA => dTDP + H+ + inner core oligosaccharide lipid A (E coli) in the cytosol. rhamnosyltransferase I (LPS core biosynthesis) (EC 2.4.1.-), no gene assigned.
- inner core oligosaccharide lipid A (E coli) + UDPglucose => glucosyl-inner core oligosaccharide lipid A + H+ + UDP in the cytosol. glucosyltransferase I (LPS core synthesis) (EC 2.4.1.-), no gene assigned.
- glucosyl-inner core oligosaccharide lipid A + UDPglucose => galactosyl-glucosyl-inner core oligosaccharide lipid A + H+ + UDP in the cytosol. galactosyltransferase I (LPS core synthesis) (EC 2.4.1.-), no gene assigned.
- galactosyl-glucosyl-inner core oligosaccharide lipid A + UDPglucose => glucosyl-galactosyl-glucosyl-inner core oligosaccharide lipid A + H+ + UDP in the cytosol. glucosyltransferase II (LPS core synthesis) (EC 2.4.1.-), no gene assigned.
- glucosyl-galactosyl-glucosyl-inner core oligosaccharide lipid A + UDPglucose => glucosyl-glucosyl-galactosyl-glucosyl-inner core oligosaccharide lipid A + H+ + UDP in the cytosol. glucosyltransferase III (LPS core synthesis) (EC 2.4.1.-), no gene assigned.
- ADP-L-glycero-D-manno-heptose + glucosyl-glucosyl-galactosyl-glucosyl-inner core oligosaccharide lipid A => ADP + core oligosaccharide lipid A + H+ in the cytosol. heptosyltransferase IV (LPS core synthesis) (EC 2.4.1.56), no gene assigned.
- CMP-3-deoxy-D-manno-octulosonate + 2,3,23-Tetrakis(beta-hydroxymyristoyl)-D-glucosaminyl-1,6-beta-D-glucosamine 1,4-bisphosphate => CMP + H+ + KDO-lipid IV(A) in the cytosol. 3-deoxy-D-manno-octulosonic acid transferase (EC 2.4.99.12), no gene assigned.
- Sedoheptulose 7-phosphate <=> D-Glycero-D-manno-heptose 7-phosphate in the cytosol. sedoheptulose 7-phosphate isomerase (reversible) (EC 5.3.1.-), no gene assigned.
- ATP + D-Glycero-D-manno-heptose 7-phosphate => ADP + D-Glycero-D-manno-heptose 1,7-bisphosphate + H+ in the cytosol. D-glycero-D-manno-heptose 7-phosphate kinase (EC 2.7.1.167, 2.7.7.70), no gene assigned.
- D-Glycero-D-manno-heptose 1,7-bisphosphate + H2O => D-Glycero-D-manno-heptose 1-phosphate + phosphate in the cytosol. D-glycero-D-manno-heptose 1,7-bisphosphate phosphatase (EC 3.1.3.82, 3.1.3.83), encoded by Achromobacter_xylosoxidans_NCTC10807__.RAST.CDS.4281.
- ATP + D-Glycero-D-manno-heptose 1-phosphate + H+ => ADP-D-glycero-D-manno-heptose + Diphosphate in the cytosol. D-glycero-D-manno-hepose 1-phosphate adenyltransferase (EC 2.7.1.167, 2.7.7.70), no gene assigned.
- ADP-D-glycero-D-manno-heptose => ADP-L-glycero-D-manno-heptose in the cytosol. ADP-D-glycero-D-manno-heptose epimerase (EC 5.1.3.20), encoded by Achromobacter_xylosoxidans_NCTC10807__.RAST.CDS.1626.
- dTDP-4-dehydro-6-deoxy-L-mannose(2-) + H+ + NADPH <=> dTDP-L-rhamnose + NADP+ in the cytosol. dTDP-4-dehydrorhamnose reductase, reversible (EC 1.1.1.133), encoded by Achromobacter_xylosoxidans_NCTC10807__.RAST.CDS.2077.
- H2O + UDP-3-O-(3-hydroxytetradecanoyl)-N-acetylglucosamine => Acetate + UDP-3-O-(3-hydroxytetradecanoyl)-D-glucosamine in the cytosol. UDP-3-O-acetylglucosamine deacetylase (EC 3.5.1.108), encoded by Achromobacter_xylosoxidans_NCTC10807__.RAST.CDS.816.
- (R)-3-Hydroxytetradecanoyl-[acyl-carrier protein] + UDP-3-O-(3-hydroxytetradecanoyl)-D-glucosamine => acyl carrier protein + H+ + UDP-2,3-bis(3-hydroxytetradecanoyl)glucosamine in the cytosol. UDP-3-O-(3-hydroxymyristoyl)glucosamine acyltransferase (EC 2.3.1.191), encoded by Achromobacter_xylosoxidans_NCTC10807__.RAST.CDS.2507.
- 2,3-Bis(3-hydroxytetradecanoyl)-beta-D-glucosaminyl 1-phosphate + UDP-2,3-bis(3-hydroxytetradecanoyl)glucosamine => H+ + Lipid A Disaccharide + UDP in the cytosol. Lipid A disaccaride synthase (EC 2.4.1.182), encoded by Achromobacter_xylosoxidans_NCTC10807__.RAST.CDS.2510.
- ATP + Lipid A Disaccharide => ADP + H+ + 2,3,23-Tetrakis(beta-hydroxymyristoyl)-D-glucosaminyl-1,6-beta-D-glucosamine 1,4-bisphosphate in the cytosol. Tetraacyldisaccharide 4kinase (EC 2.7.1.130), encoded by Achromobacter_xylosoxidans_NCTC10807__.RAST.CDS.3990.
- H2O + UDP-2,3-bis(3-hydroxytetradecanoyl)glucosamine => 2 H+ + 2,3-Bis(3-hydroxytetradecanoyl)-beta-D-glucosaminyl 1-phosphate + UMP in the cytosol. UDP-sugar hydrolase (EC 3.6.1.45), encoded by Achromobacter_xylosoxidans_NCTC10807__.RAST.CDS.4503.